# Protein biosynthesis > organelle machinery > plastidial ribosome > large ribosomal subunit proteome > component psRPL27

Organism: Eucalyptus grandis
Source: MapMan bin assignment (PLAZA 5.0)

Genes assigned to this bin (1):
- LOC104419135 (50S ribosomal protein L27, chloroplastic)

Identifier: 17.7.2.1.23
Parent bin: Protein biosynthesis > organelle machinery > plastidial ribosome > large ribosomal subunit proteome
